Protoporphyrin-IX biosynthesis in Glaciihabitans tibetensis

Class: Porphyrin-containing compound metabolism. Proteins placed by automatic annotation (unreviewed entries).

Sub-pathway: 5-aminolevulinate from L-glutamyl-tRNA(Glu)
Step 1 of 2: glutamyl-tRNA reductase (EC 1.2.1.70). Genes: hemA (B0I08_10566, A0A2T0VCT8)
  (S)-4-amino-5-oxopentanoate + tRNA(Glu) + NADP(+) = L-glutamyl-tRNA(Glu) + NADPH + H(+) [RHEA:12344]
Step 2 of 2: glutamate-1-semialdehyde 2,1-aminomutase (EC 5.4.3.8). Genes: hemL (B0I08_10551, A0A2T0VCJ1)
  (S)-4-amino-5-oxopentanoate = 5-aminolevulinate [RHEA:14265]

Sub-pathway: coproporphyrinogen-III from 5-aminolevulinate
Step 1 of 4: porphobilinogen synthase (EC 4.2.1.24). Genes: B0I08_10552 (A0A2T0VCJ6)
  2 5-aminolevulinate = porphobilinogen + 2 H2O + H(+) [RHEA:24064]
Step 3 of 4: uroporphyrinogen-III synthase (EC 4.2.1.75). Genes: B0I08_10553 (A0A2T0VCI4)
  hydroxymethylbilane = uroporphyrinogen III + H2O [RHEA:18965]
Step 4 of 4: uroporphyrinogen decarboxylase (EC 4.1.1.37). Genes: hemE (B0I08_10565, A0A2T0VCQ3)
  uroporphyrinogen III + 4 H(+) = coproporphyrinogen III + 4 CO2 [RHEA:19865]
